Lipoic acid metabolism - Chryseobacterium lactis
KEGG pathway clac00785
Organism: Chryseobacterium lactis (Prokaryotes > Bacteria > Bacteroidota > Chryseobacterium)
Projected from a reference pathway through KEGG orthologs, so not all of it need apply to this organism.
Class: Metabolism > Metabolism of cofactors and vitamins

Pyruvate oxidation, pyruvate => acetyl-CoA (module M00307, complete in this genome):
1) Pyruvate + Thiamin diphosphate => 2-(alpha-Hydroxyethyl)thiamine diphosphate. Pyruvate + Thiamin diphosphate <=> 2-(alpha-Hydroxyethyl)thiamine diphosphate + CO2 (R00014, EC 1.2.4.1). Catalysed by pyruvate dehydrogenase E1 component subunit alpha: pdhA (EG342_16650); pyruvate dehydrogenase E1 component subunit beta: EG342_00585.
2) 2-(alpha-Hydroxyethyl)thiamine diphosphate + Enzyme N6-(lipoyl)lysine <=> [Dihydrolipoyllysine-residue acetyltransferase] S-acetyldihydrolipoyllysine + Thiamin diphosphate (R03270, EC 1.2.4.1). Catalysed by pyruvate dehydrogenase E1 component subunit alpha: pdhA; pyruvate dehydrogenase E1 component subunit beta: EG342_00585.
3) [Dihydrolipoyllysine-residue acetyltransferase] S-acetyldihydrolipoyllysine => Acetyl-CoA + Enzyme N6-(dihydrolipoyl)lysine. Acetyl-CoA + Enzyme N6-(dihydrolipoyl)lysine <=> CoA + [Dihydrolipoyllysine-residue acetyltransferase] S-acetyldihydrolipoyllysine (R02569, EC 2.3.1.12). Catalysed by pyruvate dehydrogenase E2 component (dihydrolipoyllysine-residue acetyltransferase): EG342_16655.
  Alternative to steps 1-3: Pyruvate => Acetyl-CoA. Pyruvate + CoA + NAD+ <=> Acetyl-CoA + CO2 + NADH + H+ (R00209, EC 1.2.1.104). Catalysed by pyruvate dehydrogenase E1 component subunit alpha: pdhA; pyruvate dehydrogenase E1 component subunit beta: EG342_00585; dihydrolipoyl dehydrogenase: lpdA (EG342_14670), lpdA (EG342_19555), lpdA (EG342_22250); pyruvate dehydrogenase E2 component (dihydrolipoyllysine-residue acetyltransferase): EG342_16655.
4) Enzyme N6-(dihydrolipoyl)lysine <=> Enzyme N6-(lipoyl)lysine. Enzyme N6-(dihydrolipoyl)lysine + NAD+ <=> Enzyme N6-(lipoyl)lysine + NADH + H+ (R07618, EC 1.8.1.4). Catalysed by dihydrolipoyl dehydrogenase: lpdA.

Lipoic acid biosynthesis, plants and bacteria, octanoyl-ACP => dihydrolipoyl-E2/H (module M00881, complete in this genome):
1) Octanoyl-[acp] => [Lipoyl-carrier protein E2]-N6-octanoyl-L-lysine. Octanoyl-[acp] + Lipoyl-carrier protein E2 <=> [Lipoyl-carrier protein E2]-N6-octanoyl-L-lysine + Acyl-carrier protein (R12427, EC 2.3.1.181). Catalysed by lipoyl(octanoyl) transferase: lipB (EG342_14120).
2) [Lipoyl-carrier protein E2]-N6-octanoyl-L-lysine => Enzyme N6-(dihydrolipoyl)lysine. [Lipoyl-carrier protein E2]-N6-octanoyl-L-lysine + [Fe-S] cluster scaffold protein carrying a [4Fe-4S]2+ cluster + 2 S-Adenosyl-L-methionine + 2 Reduced [2Fe-2S] ferredoxin + 8 H+ <=> Enzyme N6-(dihydrolipoyl)lysine + [Fe-S] cluster scaffold protein + 2 Hydrogen sulfide + 4 Fe2+ + 2 L-Methionine + 2 5'-Deoxyadenosine + 2 Oxidized [2Fe-2S] ferredoxin (R12423, EC 2.8.1.8). Catalysed by lipoyl synthase: lipA (EG342_12770).
3) From the substrate of step 1: Octanoyl-[acp] => [Glycine cleavage system H]-N6-octanoyl-L-lysine. Octanoyl-[acp] + Glycine cleavage system H <=> [Glycine cleavage system H]-N6-octanoyl-L-lysine + Acyl-carrier protein (R12428, EC 2.3.1.181). Catalysed by lipoyl(octanoyl) transferase: lipB.
4) [Glycine cleavage system H]-N6-octanoyl-L-lysine => Dihydrolipoylprotein. [Glycine cleavage system H]-N6-octanoyl-L-lysine + [Fe-S] cluster scaffold protein carrying a [4Fe-4S]2+ cluster + 2 S-Adenosyl-L-methionine + 2 Reduced [2Fe-2S] ferredoxin + 8 H+ <=> Dihydrolipoylprotein + [Fe-S] cluster scaffold protein + 2 Hydrogen sulfide + 4 Fe2+ + 2 L-Methionine + 2 5'-Deoxyadenosine + 2 Oxidized [2Fe-2S] ferredoxin (R12424, EC 2.8.1.8). Catalysed by lipoyl synthase: lipA.

Glycine cleavage system (module M00621, complete in this genome):
1) Glycine + Lipoylprotein <=> [Protein]-S8-aminomethyldihydrolipoyllysine + CO2 (R03425, EC 1.4.4.2). Catalysed by glycine cleavage system P protein (glycine dehydrogenase): gcvP (EG342_20915).
2) [Protein]-S8-aminomethyldihydrolipoyllysine + Tetrahydrofolate <=> Dihydrolipoylprotein + 5,10-Methylenetetrahydrofolate + Ammonia (R04125, EC 2.1.2.10). Catalysed by glycine cleavage system T protein (aminomethyltransferase): gcvT (EG342_14375).
3) Dihydrolipoylprotein <=> Lipoylprotein. Dihydrolipoylprotein + NAD+ <=> Lipoylprotein + NADH + H+ (R03815, EC 1.8.1.4). Catalysed by dihydrolipoyl dehydrogenase: lpdA.
4) From the substrate of step 2: Glycine + Tetrahydrofolate => Ammonia + 5,10-Methylenetetrahydrofolate. Glycine + Tetrahydrofolate + NAD+ <=> 5,10-Methylenetetrahydrofolate + Ammonia + CO2 + NADH + H+ (R01221, EC 1.4.1.27). Catalysed by glycine cleavage system P protein (glycine dehydrogenase): gcvP; dihydrolipoyl dehydrogenase: lpdA; glycine cleavage system T protein (aminomethyltransferase): gcvT; glycine cleavage system H protein: gcvH (EG342_09025).

Further reactions:
  2-Oxoglutarate + Thiamin diphosphate => 3-Carboxy-1-hydroxypropyl-ThPP. 2-Oxoglutarate + Thiamin diphosphate <=> 3-Carboxy-1-hydroxypropyl-ThPP + CO2 (R00621, EC 1.2.4.2). Catalysed by 2-oxoglutarate dehydrogenase E1 component: EG342_19240.
  3-Carboxy-1-hydroxypropyl-ThPP + Enzyme N6-(lipoyl)lysine <=> [Dihydrolipoyllysine-residue succinyltransferase] S-succinyldihydrolipoyllysine + Thiamin diphosphate (R03316, EC 1.2.4.2). Catalysed by 2-oxoglutarate dehydrogenase E1 component: EG342_19240.
  Links Thiamin diphosphate + 3-Methyl-2-oxobutanoic acid and 2-Methyl-1-hydroxypropyl-ThPP. 3-Methyl-2-oxobutanoic acid + Thiamin diphosphate <=> 2-Methyl-1-hydroxypropyl-ThPP + CO2 (R07599, EC 1.2.4.4). Catalysed by 2-oxoisovalerate dehydrogenase E1 component: EG342_13600.
  Links 2-Methyl-1-hydroxypropyl-ThPP + Enzyme N6-(lipoyl)lysine and Thiamin diphosphate + [Dihydrolipoyllysine-residue (2-methylpropanoyl)transferase] S-(2-methylpropanoyl)dihydrolipoyllysine. 2-Methyl-1-hydroxypropyl-ThPP + Enzyme N6-(lipoyl)lysine <=> [Dihydrolipoyllysine-residue (2-methylpropanoyl)transferase] S-(2-methylpropanoyl)dihydrolipoyllysine + Thiamin diphosphate (R07600, EC 1.2.4.4). Catalysed by 2-oxoisovalerate dehydrogenase E1 component: EG342_13600.
  Links Thiamin diphosphate + 4-Methyl-2-oxopentanoate and 3-Methyl-1-hydroxybutyl-ThPP. 4-Methyl-2-oxopentanoate + Thiamin diphosphate <=> 3-Methyl-1-hydroxybutyl-ThPP + CO2 (R07601, EC 1.2.4.4). Catalysed by 2-oxoisovalerate dehydrogenase E1 component: EG342_13600.
  Links 3-Methyl-1-hydroxybutyl-ThPP + Enzyme N6-(lipoyl)lysine and Thiamin diphosphate + [Dihydrolipoyllysine-residue (2-methylpropanoyl)transferase] S-(3-methylbutanoyl)dihydrolipoyllysine. 3-Methyl-1-hydroxybutyl-ThPP + Enzyme N6-(lipoyl)lysine <=> [Dihydrolipoyllysine-residue (2-methylpropanoyl)transferase] S-(3-methylbutanoyl)dihydrolipoyllysine + Thiamin diphosphate (R07602, EC 1.2.4.4). Catalysed by 2-oxoisovalerate dehydrogenase E1 component: EG342_13600.
  Links Thiamin diphosphate + (S)-3-Methyl-2-oxopentanoic acid and 2-Methyl-1-hydroxybutyl-ThPP. (S)-3-Methyl-2-oxopentanoic acid + Thiamin diphosphate <=> 2-Methyl-1-hydroxybutyl-ThPP + CO2 (R07603, EC 1.2.4.4). Catalysed by 2-oxoisovalerate dehydrogenase E1 component: EG342_13600.
  Links 2-Methyl-1-hydroxybutyl-ThPP + Enzyme N6-(lipoyl)lysine and Thiamin diphosphate + [Dihydrolipoyllysine-residue (2-methylpropanoyl)transferase] S-(2-methylbutanoyl)dihydrolipoyllysine. 2-Methyl-1-hydroxybutyl-ThPP + Enzyme N6-(lipoyl)lysine <=> [Dihydrolipoyllysine-residue (2-methylpropanoyl)transferase] S-(2-methylbutanoyl)dihydrolipoyllysine + Thiamin diphosphate (R07604, EC 1.2.4.4). Catalysed by 2-oxoisovalerate dehydrogenase E1 component: EG342_13600.
  [Dihydrolipoyllysine-residue succinyltransferase] S-glutaryldihydrolipoyllysine => Enzyme N6-(dihydrolipoyl)lysine + Glutaryl-CoA. Glutaryl-CoA + Enzyme N6-(dihydrolipoyl)lysine <=> CoA + [Dihydrolipoyllysine-residue succinyltransferase] S-glutaryldihydrolipoyllysine (R02571, EC 2.3.1.61). Catalysed by 2-oxoglutarate dehydrogenase E2 component (dihydrolipoamide succinyltransferase): EG342_19140, odhB (EG342_19235).
  [Dihydrolipoyllysine-residue succinyltransferase] S-succinyldihydrolipoyllysine => Succinyl-CoA + Enzyme N6-(dihydrolipoyl)lysine. Succinyl-CoA + Enzyme N6-(dihydrolipoyl)lysine <=> CoA + [Dihydrolipoyllysine-residue succinyltransferase] S-succinyldihydrolipoyllysine (R02570, EC 2.3.1.61). Catalysed by 2-oxoglutarate dehydrogenase E2 component (dihydrolipoamide succinyltransferase): EG342_19140, odhB.

Modules complete in this genome:
  Glycine cleavage system (M00621)
  Pyruvate oxidation, pyruvate => acetyl-CoA (M00307)
  Lipoic acid biosynthesis, plants and bacteria, octanoyl-ACP => dihydrolipoyl-E2/H (M00881)
